One subsystem of Flavobacteria_sp._BBFL7_SEED_model (yw595/SEED), a genome-scale metabolic model of Flavobacteria bacterium BBFL7: 13 reactions and 17 genes.
The model file names no subsystems; reactions are grouped by the subsystem or pathway that their identifiers have in BiGG, VMH, KEGG or MetaCyc, so a group may be only a fragment of its pathway.

1. L-1-Pyrroline-5-carboxylate:NAD+ oxidoreductase, EC 1.5.1.12
   2 H2O + NAD + 1-Pyrroline-5-carboxylate <-> NADH + L-Glutamate + H+  (cytosol)
   Genes: peg.1904

2. L-Glutamate:ammonia ligase (ADP-forming), EC 6.3.1.2
   ATP + NH3 + L-Glutamate -> ADP + Phosphate + L-Glutamine + H+  (cytosol)
   Genes: peg.611

3. L-aspartate:L-glutamine amido-ligase (AMP-forming), EC 6.3.5.4
   H2O + ATP + L-Aspartate + L-Glutamine -> PPi + AMP + L-Glutamate + L-Asparagine  (cytosol)
   Genes: peg.1715

4. L-Glutamate:NADP+ oxidoreductase (deaminating), EC 1.4.1.4
   H2O + NADP + L-Glutamate <-> NADPH + NH3 + 2-Oxoglutarate + H+  (cytosol)
   Genes: (peg.1777) or (peg.2600)

5. L-Glutamate:NAD+ oxidoreductase (deaminating), EC 1.4.1.2
   H2O + NAD + L-Glutamate <-> NADH + NH3 + 2-Oxoglutarate + H+  (cytosol)
   Genes: peg.1777

6. L-Aspartate:2-oxoglutarate aminotransferase, EC 2.6.1.1
   2-Oxoglutarate + L-Aspartate <-> L-Glutamate + Oxaloacetate  (cytosol)
   Genes: (peg.1909) or (peg.2410) or (peg.1704)

7. L-Glutamine:D-fructose-6-phosphate aminotransferase (hexose, EC 2.6.1.16
   L-Glutamine + D-fructose-6-phosphate <-> L-Glutamate + D-Glucosamine phosphate  (cytosol)
   Genes: peg.2226

8. L-Asparagine amidohydrolase, EC 3.5.1.38
   H2O + L-Asparagine -> NH3 + L-Aspartate  (cytosol)
   Genes: (peg.1893) or (peg.2005)

9. L-Citrulline:L-aspartate ligase (AMP-forming), EC 6.3.4.5
   ATP + L-Aspartate + Citrulline <-> PPi + AMP + L-Argininosuccinate  (cytosol)
   Genes: peg.1609

10. N-(L-Argininosuccinate) arginie-lyase, EC 4.3.2.1
   L-Argininosuccinate <-> L-Arginine + Fumarate  (cytosol)
   Genes: peg.1603

11. Succinate-semialdehyde:NAD+ oxidoreductase, EC 1.2.1.24
   H2O + NAD + 4-Oxobutanoate <-> NADH + Succinate + 2 H+  (cytosol)
   Genes: (peg.371) or (peg.430)

12. Succinate-semialdehyde:NADP+ oxidoreductase, EC 1.2.1.16, 1.2.1.79
   H2O + NADP + 4-Oxobutanoate <-> NADPH + Succinate + 2 H+  (cytosol)
   Genes: (peg.371) or (peg.430)

13. L-Alanine:NAD+ oxidoreductase (deaminating), EC 1.4.1.1
   H2O + NAD + L-Alanine <-> NADH + NH3 + Pyruvate + H+  (cytosol)
   Genes: (peg.354) or (peg.26)

Subsystem: Alanine, aspartate and glutamate metabolism